One subsystem of EMBL GEMs Beggiatoa alba B18LD, a genome-scale metabolic model of Beggiatoa alba B18LD: 10 reactions and 11 genes.
The model file names no subsystems; reactions are grouped by the subsystem or pathway that their identifiers have in BiGG, VMH, KEGG or MetaCyc, so a group may be only a fragment of its pathway.

- CoA + S Succinyldihydrolipoamide -> Succinyl-CoA + Dihydrolipoamide in the cytosol. Oxoglutarate dehydrogenase (dihydrolipoamide S-succinyltransferase) (EC 2.3.1.61), encoded by WP_002691657.1.
- ATP + CoA + Succinate <-> ADP + Phosphate + Succinyl-CoA in the cytosol. Succinyl-CoA synthetase (ADP-forming) (EC 6.2.1.5), encoded by WP_002684763.1 and WP_002684764.1.
- Fumarate + H2O <-> L-Malate in the cytosol. Fumarase (EC 4.2.1.2), encoded by WP_002684426.1.
- L-Malate + NAD+ <-> H+ + NADH + Oxaloacetate in the cytosol. Malate dehydrogenase (EC 1.1.1.37), encoded by WP_002691654.1.
- Acetyl-CoA + H2O + Oxaloacetate -> Citrate + CoA + H+ in the cytosol. Citrate synthase (EC 2.3.3.3), encoded by WP_002690450.1.
- Citrate <-> Isocitrate in the cytosol. Aconitase (EC 4.2.1.3), encoded by WP_002684296.1.
- Cis-Aconitate + H2O <-> Isocitrate in the cytosol. Aconitase (half-reaction B, Isocitrate hydro-lyase) (EC 4.2.1.3), encoded by WP_002684296.1.
- Isocitrate + NADP+ <-> 2-Oxoglutarate + CO2 + NADPH in the cytosol. Isocitrate dehydrogenase (NADP) (EC 1.1.1.42), encoded by WP_002686030.1.
- 2-Oxoglutarate + CoA + NAD+ -> CO2 + NADH + Succinyl-CoA in the cytosol. 2-Oxogluterate dehydrogenase (EC 2.3.1.61), encoded by (WP_002691655.1 and WP_002691657.1 and WP_002691659.1) or (WP_002691655.1 and WP_002691657.1 and WP_040294828.1).
- Citrate <-> Cis-Aconitate + H2O in the cytosol. Aconitase (half-reaction A, Citrate hydro-lyase) (EC 4.2.1.3), encoded by WP_002684296.1.

Genes: WP_002684296.1, WP_002691657.1, WP_002691655.1, WP_002691659.1, WP_040294828.1, WP_002690450.1, WP_002684426.1, WP_002686030.1, WP_002691654.1, WP_002684763.1, WP_002684764.1

Subsystem: Citric Acid Cycle